Pentose phosphate pathway in Octadecabacter ascidiaceicola

Class: Carbohydrate degradation. Proteins placed by automatic annotation (unreviewed entries).

Sub-pathway: D-ribose 5-phosphate from D-ribulose 5-phosphate (non-oxidative stage)
Step 1 of 1: ribose-5-phosphate isomerase (EC 5.3.1.6). Genes: rpiA (OCA8868_01550, A0A238K4P3)
  aldehydo-D-ribose 5-phosphate = D-ribulose 5-phosphate [RHEA:14657]

Sub-pathway: D-glyceraldehyde 3-phosphate and beta-D-fructose 6-phosphate from D-ribose 5-phosphate and D-xylulose 5-phosphate (non-oxidative stage)
Step 2 of 3: transaldolase (EC 2.2.1.2). Genes: tal (OCA8868_01193, A0A238K230)
  D-sedoheptulose 7-phosphate + D-glyceraldehyde 3-phosphate = D-erythrose 4-phosphate + beta-D-fructose 6-phosphate [RHEA:17053]

Sub-pathway: D-ribulose 5-phosphate from D-glucose 6-phosphate (oxidative stage)
Step 1 of 3: glucose-6-phosphate dehydrogenase (NADP(+)) (EC 1.1.1.49); glucose-6-phosphate dehydrogenase [NAD(P)(+)] (EC 1.1.1.363). Genes: zwf (OCA8868_00346, A0A238JL54)
  D-glucose 6-phosphate + NADP(+) = 6-phospho-D-glucono-1,5-lactone + NADPH + H(+) [RHEA:15841]
Step 2 of 3: 6-phosphogluconolactonase (EC 3.1.1.31). Genes: pgl (OCA8868_00345, A0A238JNQ3)
  6-phospho-D-glucono-1,5-lactone + H2O = 6-phospho-D-gluconate + H(+) [RHEA:12556]
Step 3 of 3: phosphogluconate dehydrogenase (NADP(+)-dependent, decarboxylating) (EC 1.1.1.44). Genes: gndA (OCA8868_00973, A0A238JTM6)
  6-phospho-D-gluconate + NADP(+) = D-ribulose 5-phosphate + CO2 + NADPH [RHEA:10116]
